Organism: Kluyvera genomosp. 2. Proteins placed by automatic annotation (unreviewed entries).

Other members. Genes: glgX (C8256_06190, A0A2T2Y5T4)

Pathway: glycogen degradation (glycan degradation) in Kluyvera genomosp. 2.
